Organism: Paenibacillus etheri. Proteins placed by automatic annotation (unreviewed entries).

Sub-pathway: D-fructose 6-phosphate from N-acetylneuraminate
Step 3 of 5: N-acylglucosamine-6-phosphate 2-epimerase (EC 5.1.3.9). Genes: nanE (UQ64_04640, A0A0W1B4V1)
  an N-acyl-D-glucosamine 6-phosphate = an N-acyl-D-mannosamine 6-phosphate [RHEA:23932]
Step 5 of 5: glucosamine-6-phosphate deaminase (EC 3.5.99.6). Genes: nagB (UQ64_24485, A0A0W1AU14)
  alpha-D-glucosamine 6-phosphate + H2O = beta-D-fructose 6-phosphate + NH4(+) [RHEA:12172]

Pathway: N-acetylneuraminate degradation (amino-sugar metabolism) in Paenibacillus etheri.
